A KEGG organism pathway
Organism: Acidihalobacter ferrooxydans (Prokaryotes > Bacteria > other Gammaproteobacteria > Acidihalobacter)
The steps and any description are KEGG's general ones. This genome's genes are matched to them by orthology.

Reactions
- Malonyl-CoA + Acyl-carrier protein => Malonyl-[acyl-carrier protein]. Malonyl-CoA + Acyl-carrier protein <=> CoA + Malonyl-[acyl-carrier protein] (R01626, EC 2.3.1.39). Catalysed by [acyl-carrier-protein] S-malonyltransferase: BW247_11595.
- Apo-[acyl-carrier protein] => Acyl-carrier protein. CoA + Apo-[acyl-carrier protein] <=> Adenosine 3',5'-bisphosphate + Acyl-carrier protein (R01625, EC 2.7.8.7). Catalysed by holo-[acyl-carrier protein] synthase: BW247_09550.

Other genes on the map
- BW247_02145: acyl carrier protein [K02078]
- BW247_02190: acyl carrier protein [K02078]
- BW247_11585: acyl carrier protein [K02078]

This pathway is Mycolic acid biosynthesis - Acidihalobacter ferrooxydans.
KEGG pathway afy00074
Class: Metabolism > Lipid metabolism
